Gravitropism under normal or artificial gravity environments

Organism: Chlamydomonas reinhardtii
Source: Plant Reactome R-CRE-9826798; GO: gravitropism (GO:0009630)

Inferred computationally, by protein orthology, from the curated rice pathway; names of forms and residue numbers follow that pathway's proteins.

Parent pathway: Responses to stimuli: abiotic stimuli and stresses
Sub-pathways:
- Root gravitropism
- Shoot gravitropism: development, growth, and architecture of shoot in response to gravity

Genes (sub-pathways included) (16): CHLRE_02g073900v5, CHLRE_02g073950v5, CHLRE_03g144707v5, CHLRE_03g149650v5, CHLRE_03g185250v5, CHLRE_03g188250v5, CHLRE_06g270100v5, CHLRE_06g278210v5, CHLRE_06g282000v5, CHLRE_06g289850v5, CHLRE_10g436050v5, CHLRE_10g444700v5, CHLRE_13g567950v5, CHLRE_13g605150v5, CHLRE_16g663800v5, CHLRE_17g721500v5
Oryza sativa Japonica Group genes: RBOHE, RBOHF